Organism: Arabidopsis thaliana
Source: MapMan bin assignment (MapMan store resource 532)

Kleisin-like bridging component (2):
- AT1G51130 (Nse4, component of Smc5/6 DNA repair complex)
- AT3G20760 (Nse4, component of Smc5/6 DNA repair complex)

Ubiquitin ligase component (1):
- emb1379 (embryo defective 1379)

Component (1):
- AT1G34770 (melanoma-associated antigen G1-like protein)

MapMan bin: DNA damage response > homologous recombination repair (HR) > Smc5-Smc6 complex > NSE1-NSE3-NSE4 subcomplex
Identifier: 14.3.4.2
Parent bin: DNA damage response > homologous recombination repair (HR) > Smc5-Smc6 complex
Child terms with annotated genes: DNA damage response > homologous recombination repair (HR) > Smc5-Smc6 complex > NSE1-NSE3-NSE4 subcomplex > Kleisin-like bridging component NSE4 (2); DNA damage response > homologous recombination repair (HR) > Smc5-Smc6 complex > NSE1-NSE3-NSE4 subcomplex > ubiquitin ligase component NSE1 (1); DNA damage response > homologous recombination repair (HR) > Smc5-Smc6 complex > NSE1-NSE3-NSE4 subcomplex > component NSE3 (1)
